Purine nucleoside salvage in Marihabitans asiaticum

Class: Purine metabolism. Proteins placed by automatic annotation (unreviewed entries).

Member: purine-nucleoside phosphorylase (EC 2.4.2.1). Genes: FB557_0985 (A0A560WDC4)
  a purine 2'-deoxy-D-ribonucleoside + phosphate = a purine nucleobase + 2-deoxy-alpha-D-ribose 1-phosphate [RHEA:36431]
